Coenzyme metabolism > lipoic acid biosynthesis
Quercus lobata, MapMan bin assignment (PLAZA 5.0)

Identifier: 7.15
Parent bin: Coenzyme metabolism
Child terms with annotated genes: Coenzyme metabolism > lipoic acid biosynthesis > lipoate synthase (3); Coenzyme metabolism > lipoic acid biosynthesis > lipoyltransferase (3)

Coenzyme metabolism > lipoic acid biosynthesis > lipoate synthase (3):
LOC115956057 LOC115962677 LOC115965476

Coenzyme metabolism > lipoic acid biosynthesis > lipoyltransferase (3):
- LIP2 (lipoyltransferase 2)
- QL02p010939
- QL04p005174
